Organism: Schrenkiella parvula
Source: MapMan bin assignment (PLAZA 5.0)

Genes assigned to this bin (2):
- Sp1g08400
- Sp2g05490

MapMan bin: Amino acid metabolism > biosynthesis > glutamate family > histidine > ATP phosphoribosyl transferase
Identifier: 4.1.1.2.2
Parent bin: Amino acid metabolism > biosynthesis > glutamate family > histidine
